Organism: Hoylesella loescheii DSM 19665 = JCM 12249 = ATCC 15930. Proteins placed by automatic annotation (unreviewed entries).

Sub-pathway: protein N(6)-(lipoyl)lysine from lipoate
Step 1 of 2: lipoate--protein ligase (EC 6.3.1.20). Genes: HMPREF1991_00602 (A0A069QK47)
  L-lysyl-[lipoyl-carrier protein] + (R)-lipoate + ATP = N(6)-[(R)-lipoyl]-L-lysyl-[lipoyl-carrier protein] + AMP + diphosphate + H(+) [RHEA:49288]

Pathway: protein lipoylation via exogenous pathway (protein modification) in Hoylesella loescheii DSM 19665 = JCM 12249 = ATCC 15930.
